# Aminoacyl-tRNA biosynthesis - Flavobacterium davisii
KEGG pathway fdv00970
Organism: Flavobacterium davisii (Prokaryotes > Bacteria > Bacteroidota > Flavobacterium)
Projected from a reference pathway through KEGG orthologs, so not all of it need apply to this organism.
Only part of this genome's gene assignments is listed here.
Class: Genetic Information Processing > Translation

## Reactions
L-Glutamine => Glutaminyl-tRNA. ATP + L-Glutamine + tRNA(Gln) <=> AMP + Diphosphate + Glutaminyl-tRNA (R03652, EC 6.1.1.18). Catalysed by glutaminyl-tRNA synthetase: JJC05_08605.
L-Lysine => L-Lysyl-tRNA. ATP + L-Lysine + tRNA(Lys) <=> AMP + Diphosphate + L-Lysyl-tRNA (R03658, EC 6.1.1.6). Catalysed by lysyl-tRNA synthetase, class II: lysS (JJC05_12155).
L-Methionyl-tRNA + 10-Formyltetrahydrofolate <=> Tetrahydrofolate + N-Formylmethionyl-tRNA (R03940, EC 2.1.2.9). Catalysed by methionyl-tRNA formyltransferase: JJC05_12615.

## Other genes on the map
JJC05_06920: tRNA-Asp [K14221]
JJC05_02865: tRNA-Glu [K14224]
JJC05_12265: tRNA-Trp [K14235]
JJC05_12250: tRNA-Tyr [K14236]
JJC05_14785: tRNA-Tyr [K14236]
